Organism: Zingiber officinale. Proteins placed by automatic annotation (unreviewed entries).

Sub-pathway: (R)-lactate from methylglyoxal
Step 1 of 2: lactoylglutathione lyase (EC 4.4.1.5). Genes: ZIOFF_055720 (A0A8J5FG74), ZIOFF_023548 (A0A8J5GSQ7), ZIOFF_027484 (A0A8J5GTD7), ZIOFF_003809 (A0A8J5M022), ZIOFF_003808 (A0A8J5MAT6)
  (R)-S-lactoylglutathione = methylglyoxal + glutathione [RHEA:19069]

Pathway: methylglyoxal degradation (secondary metabolite metabolism) in Zingiber officinale.
